Osmoregulated periplasmic glucan (OPG) biosynthesis in Aureimonas fodinaquatilis

Class: Glycan metabolism. Proteins placed by automatic annotation (unreviewed entries).

Other members. Genes: FPY71_12285 (A0A5B0DUS9), FPY71_00975 (A0A5B0DY38)
